Pathway: Butanoate metabolism - Campylobacter geochelonis
KEGG pathway cgeo00650
Organism: Campylobacter geochelonis (Prokaryotes > Bacteria > Campylobacterota > Campylobacter)
The steps and any description are KEGG's general ones. This genome's genes are matched to them by orthology.
Class: Metabolism > Carbohydrate metabolism

[GABA (gamma-Aminobutyrate) shunt (module M00027, partly present)]
1) L-Glutamate => 4-Aminobutanoate. Reaction R00261. No gene is listed for this step.
2) 4-Aminobutanoate <=> Succinate semialdehyde. 4-Aminobutanoate + 2-Oxoglutarate <=> Succinate semialdehyde + L-Glutamate (R01648, EC 2.6.1.19). Catalysed by 4-aminobutyrate aminotransferase: gabT (CGEO_1211).
3) Succinate semialdehyde => Succinate. Succinate semialdehyde + NAD+ + H2O <=> Succinate + NADH + H+ (R00713, EC 1.2.1.16). Catalysed by succinate-semialdehyde dehydrogenase / glutarate-semialdehyde dehydrogenase: gabD (CGEO_1212). Alternatively: Succinate semialdehyde + NADP+ + H2O <=> Succinate + NADPH + H+ (R00714, EC 1.2.1.16, 1.2.1.79). Catalysed by succinate-semialdehyde dehydrogenase / glutarate-semialdehyde dehydrogenase: gabD.

[Further reactions]
  Succinate <=> Fumarate. Quinone + Succinate <=> Hydroquinone + Fumarate (R02164, EC 1.3.5.1). Catalysed by succinate dehydrogenase flavoprotein subunit: frdA (CGEO_1123); succinate dehydrogenase iron-sulfur subunit: frdB (CGEO_1122); succinate dehydrogenase subunit C: frdC (CGEO_1124).
  Pyruvate => (S)-2-Acetolactate. (S)-2-Acetolactate + CO2 <=> 2 Pyruvate (R00226, EC 2.2.1.6). Catalysed by acetolactate synthase I/II/III large subunit: ilvI (CGEO_0999); acetolactate synthase I/III small subunit: ilvH (CGEO_0998).
  Pyruvate => Acetyl-CoA. 2 Reduced ferredoxin + Acetyl-CoA + CO2 + 2 H+ <=> 2 Oxidized ferredoxin + Pyruvate + CoA (R01196, EC 1.2.7.1, 1.2.7.11). Catalysed by 2-oxoglutarate/2-oxoacid ferredoxin oxidoreductase subunit alpha: oorA (CGEO_1029); 2-oxoglutarate/2-oxoacid ferredoxin oxidoreductase subunit beta: oorB (CGEO_1028); pyruvate-ferredoxin/flavodoxin oxidoreductase: por (CGEO_1697).
